LPS lipid A biosynthesis in Microlunatus kandeliicorticis

Class: Bacterial outer membrane biogenesis. Proteins placed by automatic annotation (unreviewed entries).

Member: glucosamine-1-phosphate N-acetyltransferase (EC 2.3.1.157); UDP-N-acetylglucosamine diphosphorylase (EC 2.7.7.23). Genes: glmU (FHX74_002204, A0A7W3ISV2)
  alpha-D-glucosamine 1-phosphate + acetyl-CoA = N-acetyl-alpha-D-glucosamine 1-phosphate + CoA + H(+) [RHEA:13725]
  N-acetyl-alpha-D-glucosamine 1-phosphate + UTP + H(+) = UDP-N-acetyl-alpha-D-glucosamine + diphosphate [RHEA:13509]
